Hexose metabolism in Callaeas wilsoni

Class: Carbohydrate metabolism. Proteins placed by automatic annotation (unreviewed entries).

Member: aldose 1-epimerase (EC 5.1.3.3). Genes: Galm (CALWIL_R12876, A0A7L4L1Y5)
  alpha-D-glucose = beta-D-glucose [RHEA:10264]
  alpha-D-galactose = beta-D-galactose [RHEA:28675]
Member: hexokinase (EC 2.7.1.1); glucokinase (EC 2.7.1.2). Genes: Hk1 (CALWIL_R09198, A0A7L4KR53), Hk2_1 (CALWIL_R13521, A0A7L4LAA6)
  D-glucose + ATP = D-glucose 6-phosphate + ADP + H(+) [RHEA:17825]
  a D-hexose + ATP = a D-hexose 6-phosphate + ADP + H(+) [RHEA:22740]
  D-fructose + ATP = D-fructose 6-phosphate + ADP + H(+) [RHEA:16125]
Member: hexokinase (EC 2.7.1.1); glucokinase (EC 2.7.1.2). Genes: Hk2_0 (CALWIL_R01832, A0A7L4L319)
  D-glucose + ATP = D-glucose 6-phosphate + ADP + H(+) [RHEA:17825]
  a D-hexose + ATP = a D-hexose 6-phosphate + ADP + H(+) [RHEA:22740]
  D-fructose + ATP = D-fructose 6-phosphate + ADP + H(+) [RHEA:16125]
  D-mannose + ATP = D-mannose 6-phosphate + ADP + H(+) [RHEA:11028]
